MapMan bin: RNA biosynthesis > transcriptional regulation > transcriptional repression > transcriptional repressor (NF-X1)
Species: Capsicum annuum
Database: MapMan bin assignment (PLAZA 5.0)
Identifier: 15.5.51.5
Parent bin: RNA biosynthesis > transcriptional regulation > transcriptional repression

Genes assigned to this bin (2):
- CAN.G19.8
- CAN.G843.28
